MapMan bin: Secondary metabolism > terpenoids > carotenoid biosynthesis > xanthophylls > neoxanthin biosynthesis cofactor (NXD1)
Species: Triticum aestivum
Database: MapMan bin assignment (PLAZA 5.0)
Identifier: 9.1.6.2.5
Parent bin: Secondary metabolism > terpenoids > carotenoid biosynthesis > xanthophylls

Genes assigned to this bin (3):
- LOC123047303 (protein NEOXANTHIN-DEFICIENT 1)
- LOC123122963 (protein NEOXANTHIN-DEFICIENT 1)
- LOC123181225 (protein NEOXANTHIN-DEFICIENT 1)
